Organism: Salmonella enterica subsp. enterica serovar Typhi. Proteins placed by automatic annotation (unreviewed entries).

Sub-pathway: L-homoserine from L-aspartate
Step 1 of 3: aspartate kinase (EC 2.7.2.4). Genes: thrA (Q8G8K4), lysC (t4126, Q8Z1U8)
  L-aspartate + ATP = 4-phospho-L-aspartate + ADP [RHEA:23776]
Step 1 of 3: aspartate kinase (EC 2.7.2.4); homoserine dehydrogenase (EC 1.1.1.3). Genes: metL (t3517, Q8Z2Z6), thrA (t0002, Q8Z9R7)
  L-aspartate + ATP = 4-phospho-L-aspartate + ADP [RHEA:23776]
  L-homoserine + NAD(+) = L-aspartate 4-semialdehyde + NADH + H(+) [RHEA:15757]
  L-homoserine + NADP(+) = L-aspartate 4-semialdehyde + NADPH + H(+) [RHEA:15761]

Sub-pathway: L-methionine from L-homocysteine (MetH route)
Step 1 of 1: methionine synthase (EC 2.1.1.13). Genes: metH (t4115, Q8Z1V6)
  (6S)-5-methyl-5,6,7,8-tetrahydrofolate + L-homocysteine = (6S)-5,6,7,8-tetrahydrofolate + L-methionine [RHEA:11172]

Pathway: L-methionine biosynthesis via de novo pathway (amino-acid biosynthesis) in Salmonella enterica subsp. enterica serovar Typhi.
